# Chromatin organisation > nucleosome remodeling > SWR1 chromatin remodeling complex > component SWC6

Organism: Oryza alta
Source: MapMan bin assignment (PLAZA 5.0)

Genes assigned to this bin (2):
- GWHGAZTO024210
- GWHGAZTO074368

Identifier: 12.4.4.3
Parent bin: Chromatin organisation > nucleosome remodeling > SWR1 chromatin remodeling complex
